Organism: Glacieibacterium frigidum. Proteins placed by automatic annotation (unreviewed entries).

Sub-pathway: L-valine from pyruvate
Step 1 of 4: acetolactate synthase (EC 2.2.1.6). Genes: ilvN (FMM06_05260, A0A552UH66), FMM06_05270 (A0A552UH72)
  2 pyruvate + H(+) = (2S)-2-acetolactate + CO2 [RHEA:25249]
Step 2 of 4: ketol-acid reductoisomerase (NADP(+)) (EC 1.1.1.86); ketol-acid reductoisomerase [NAD(P)(+)] (EC 1.1.1.383). Genes: ilvC (FMM06_05255, A0A552UHA1)
  (2R)-2,3-dihydroxy-3-methylbutanoate + NADP(+) = (2S)-2-acetolactate + NADPH + H(+) [RHEA:22068]
  (2R,3R)-2,3-dihydroxy-3-methylpentanoate + NADP(+) = (S)-2-ethyl-2-hydroxy-3-oxobutanoate + NADPH + H(+) [RHEA:13493]
Step 3 of 4: dihydroxy-acid dehydratase (EC 4.2.1.9). Genes: ilvD (FMM06_06965, A0A552UI15)
  (2R)-2,3-dihydroxy-3-methylbutanoate = 3-methyl-2-oxobutanoate + H2O [RHEA:24809]
  (2R,3R)-2,3-dihydroxy-3-methylpentanoate = (S)-3-methyl-2-oxopentanoate + H2O [RHEA:27694]
Step 4 of 4: branched-chain-amino-acid transaminase (EC 2.6.1.42). Genes: ilvE (FMM06_10565, A0A552U7L3)
  L-isoleucine + 2-oxoglutarate = (S)-3-methyl-2-oxopentanoate + L-glutamate [RHEA:24801]
  L-leucine + 2-oxoglutarate = 4-methyl-2-oxopentanoate + L-glutamate [RHEA:18321]
  L-valine + 2-oxoglutarate = 3-methyl-2-oxobutanoate + L-glutamate [RHEA:24813]

Pathway: L-valine biosynthesis (amino-acid biosynthesis) in Glacieibacterium frigidum.
